Lipopolysaccharide biosynthesis in Chitinimonas arctica

Class: Bacterial outer membrane biogenesis. Proteins placed by automatic annotation (unreviewed entries).

Member: 3-deoxy-8-phosphooctulonate synthase (EC 2.5.1.55). Genes: kdsA (FNU76_01335, A0A516SAC9)
  D-arabinose 5-phosphate + phosphoenolpyruvate + H2O = 3-deoxy-alpha-D-manno-2-octulosonate-8-phosphate + phosphate [RHEA:14053]
